Subunit: ACTL6A
Organism: Homo sapiens

Predicted complexes listed under this subunit:
ACTL6A, NR2C1, JAZF1, NOPCHAP1, MRGBP [hu.MAP3]
ACTL6A, SMARCC1, SMARCD2, SMARCE1, SMARCD1 [hu.MAP2]
TNFSF13, ACTL6A, NOPCHAP1, DPCD, MRGBP, RUVBL2, RUVBL1 [hu.MAP3]
YEATS4, ACTL6A, MORF4L2, VPS72, EPC2, KAT6B, ING5, KAT5, EPC1, MEAF6, DMAP1, MRGBP, ING3, MORF4L1, TRRAP [Compleat, NetworkBlast]
YEATS4, ACTL6A, ACTG2, MORF4L2, VPS72, EPC2, KAT5, EPC1, MEAF6, DMAP1, MRGBP, ING3, MORF4L1, RUVBL1, TRRAP [Compleat, NetworkBlast]
YEATS4, ACTL6A, ACTA1, MORF4L2, VPS72, EPC2, KAT5, SORBS1, EPC1, MEAF6, DMAP1, MRGBP, ING3, MORF4L1, TRRAP [Compleat, NetworkBlast]
YEATS4, ACTL6A, MORF4L2, VPS72, SRCAP, KAT5, EPC1, MEAF6, DMAP1, MRGBP, ING3, MORF4L1, RUVBL2, RUVBL1, TRRAP [Compleat, NetworkBlast]
YEATS4, ACTL6A, HSPA1L, DIP2A, MORF4L2, VPS72, EPC2, KAT5, MEAF6, DMAP1, MRGBP, ING3, MORF4L1, RUVBL1, TRRAP [Compleat, NetworkBlast]
ARID1A, SS18L1, ACTL6B, ACTL6A, SMARCA2, SMARCA4, TOP2B, SMARCB1, BCL7A, SMARCD3, PBRM1, ARID1B, SMARCC2, BCL7C, DPF3, DPF2, SMARCE1, BCL7B, BRD7 [hu.MAP]
ARID1A, ACTL6A, SMARCA2, SMARCA4, SMARCB1, BCL7A, ARID2, SMARCD3, PBRM1, ARID1B, SMARCC2, BCL7C, DPF3, DPF2, SMARCC1, SMARCD2, SMARCE1, BCL7B, BRD7 [hu.MAP2]
TNFSF13, YEATS4, ACTL6A, MYCL, NR2C1, MBTD1, VPS72, EPC2, JAZF1, NOPCHAP1, KAT5, EP400, DPCD, ACTR6, BRD8, EPC1, MEAF6, DMAP1, MRGBP, ING3, RUVBL2, RUVBL1, TRRAP [hu.MAP3]
ARID1A, NCOR1, ACTL6A, SMARCA2, SMARCA4, TOP2B, SMARCB1, BPTF, RBBP5, SMARCD3, ARID1B, SMARCC2, PHF10, DPF1, SMARCC1, SMARCD2, SMARCE1, SMARCD1, HMGXB4, BAZ1B [Havugimana2012]
ARID1A, SS18L1, ACTL6A, SMARCA2, SMARCA4, SMARCB1, SS18, BCL7A, ARID2, SMARCD3, PBRM1, ARID1B, SMARCC2, BCL7C, DPF1, DPF3, DPF2, SMARCC1, SMARCD2, SMARCE1, SMARCD1, BCL7B, BRD9, BRD7, BICRA [hu.MAP2]
ARID1A, TBL1X, SS18L1, ACTL6B, ACTL6A, SMARCA2, SMARCA4, SMARCB1, SS18, BCL7A, ARID2, BICRAL, SMARCD3, PBRM1, ARID1B, SMARCC2, PHF10, BCL7C, DPF1, DPF3, DPF2, SMARCC1, SMARCD2, SMARCE1, SMARCD1, BCL7B, TBL1XR1, BRD9, BRD7, BICRA [hu.MAP]
ARID1A, PHACTR2, SS18L1, NCOR1, ACTL6B, MBD3, ACTL6A, PLA2G4B, POTEJ, SMARCA2, SMARCA4, SPIRE1, SMARCB1, DRAP1, SS18, BCL7A, ARID2, BICRAL, SMARCD3, PBRM1, ARID1B, SMARCC2, PHF10, BCL7C, SPIRE2, DPF1, DPF3, DPF2, SMARCC1, SMARCD2, SMARCE1, MRTFA, SMARCD1, BCL7B, TBL1XR1, BRD9, BRD7, BICRA, CHD7 [hu.MAP2]
ARID1A, PHACTR2, SS18L1, NCOR1, ACTL6B, ACTL6A, HNRNPC, PLA2G4B, POTEJ, SMARCA2, SMARCA4, SPIRE1, SMARCB1, DRAP1, SS18, BCL7A, ARID2, BICRAL, SMARCD3, PBRM1, ARID1B, SMARCC2, PHF10, BCL7C, SPIRE2, DPF1, DPF3, DPF2, SMARCC1, SMARCD2, SMARCE1, MRTFA, SMARCD1, BCL7B, TBL1XR1, BRD9, BRD7, BICRA, CHD7, CPSF2 [hu.MAP2]